A KEGG organism pathway
Organism: Chondromyces crocatus (Prokaryotes > Bacteria > Myxococcota > Chondromyces)
Derived from the reference map by orthology, which does not show that the pathway is active here.

Reaction sequence 1:
Step 1: Acetyl-[acyl-carrier protein] + Malonyl-[acyl-carrier protein] => Acetoacetyl-[acp]. Acetyl-[acyl-carrier protein] + Malonyl-[acyl-carrier protein] <=> Acetoacetyl-[acp] + CO2 + Acyl-carrier protein (R04355, EC 2.3.1.179, 2.3.1.41). Catalysed by 3-oxoacyl-[acyl-carrier-protein] synthase I: CMC5_023060, CMC5_011510, CMC5_047610, CMC5_004500; 3-oxoacyl-[acyl-carrier-protein] synthase II: fabH (CMC5_061720), fabH (CMC5_041180), CMC5_074240, fabH (CMC5_074220).
Step 2: Acetoacetyl-[acp] <=> (3R)-3-Hydroxybutanoyl-[acyl-carrier protein]. (3R)-3-Hydroxybutanoyl-[acyl-carrier protein] + NADP+ <=> Acetoacetyl-[acp] + NADPH + H+ (R04533, EC 1.1.1.100). Catalysed by 3-oxoacyl-[acyl-carrier protein] reductase: fabG (CMC5_065510), CMC5_053620, fabG (CMC5_041160).
Step 3: (3R)-3-Hydroxybutanoyl-[acyl-carrier protein] <=> But-2-enoyl-[acyl-carrier protein]. (3R)-3-Hydroxybutanoyl-[acyl-carrier protein] <=> But-2-enoyl-[acyl-carrier protein] + H2O (R04428, EC 4.2.1.59). Catalysed by 3-hydroxyacyl-[acyl-carrier-protein] dehydratase: CMC5_062000.
Step 4: But-2-enoyl-[acyl-carrier protein] <=> Butyryl-[acp]. Butyryl-[acp] + NAD+ <=> But-2-enoyl-[acyl-carrier protein] + NADH + H+ (R04429, EC 1.3.1.9). Catalysed by enoyl-[acyl-carrier protein] reductase / trans-2-enoyl-CoA reductase (NAD+): CMC5_028070. Alternatively: Butyryl-[acp] + NADP+ <=> But-2-enoyl-[acyl-carrier protein] + NADPH + H+ (R04430, EC 1.3.1.104). Catalysed by enoyl-[acyl-carrier protein] reductase III: CMC5_023740.
Step 5: Butyryl-[acp] + Malonyl-[acyl-carrier protein] => 3-Oxohexanoyl-[acp]. Butyryl-[acp] + Malonyl-[acyl-carrier protein] <=> 3-Oxohexanoyl-[acp] + CO2 + Acyl-carrier protein (R04952, EC 2.3.1.179, 2.3.1.41). Catalysed by 3-oxoacyl-[acyl-carrier-protein] synthase I: CMC5_023060, CMC5_011510, CMC5_047610, CMC5_004500; 3-oxoacyl-[acyl-carrier-protein] synthase II: fabH, CMC5_074240.
Step 6: 3-Oxohexanoyl-[acp] <=> (3R)-3-Hydroxyhexanoyl-[acyl-carrier protein]. (3R)-3-Hydroxyhexanoyl-[acyl-carrier protein] + NADP+ <=> 3-Oxohexanoyl-[acp] + NADPH + H+ (R04953, EC 1.1.1.100). Catalysed by 3-oxoacyl-[acyl-carrier protein] reductase: fabG, CMC5_053620.
Step 7: (3R)-3-Hydroxyhexanoyl-[acyl-carrier protein] <=> trans-Hex-2-enoyl-[acp]. (3R)-3-Hydroxyhexanoyl-[acyl-carrier protein] <=> trans-Hex-2-enoyl-[acp] + H2O (R04954, EC 4.2.1.59). Catalysed by 3-hydroxyacyl-[acyl-carrier-protein] dehydratase: CMC5_062000.
Step 8: trans-Hex-2-enoyl-[acp] <=> Hexanoyl-[acp]. Hexanoyl-[acp] + NAD+ <=> trans-Hex-2-enoyl-[acp] + NADH + H+ (R04955, EC 1.3.1.9). Catalysed by enoyl-[acyl-carrier protein] reductase / trans-2-enoyl-CoA reductase (NAD+): CMC5_028070. Alternatively: Hexanoyl-[acp] + NADP+ <=> trans-Hex-2-enoyl-[acp] + NADPH + H+ (R04956, EC 1.3.1.104). Catalysed by enoyl-[acyl-carrier protein] reductase III: CMC5_023740.
Step 9: Hexanoyl-[acp] + Malonyl-[acyl-carrier protein] => 3-Oxooctanoyl-[acp]. Hexanoyl-[acp] + Malonyl-[acyl-carrier protein] <=> 3-Oxooctanoyl-[acp] + CO2 + Acyl-carrier protein (R04957, EC 2.3.1.179, 2.3.1.41). Catalysed by 3-oxoacyl-[acyl-carrier-protein] synthase I: CMC5_023060, CMC5_011510, CMC5_047610, CMC5_004500; 3-oxoacyl-[acyl-carrier-protein] synthase II: fabH, CMC5_074240.
Step 10: 3-Oxooctanoyl-[acp] <=> (3R)-3-Hydroxyoctanoyl-[acyl-carrier protein]. (3R)-3-Hydroxyoctanoyl-[acyl-carrier protein] + NADP+ <=> 3-Oxooctanoyl-[acp] + NADPH + H+ (R04536, EC 1.1.1.100). Catalysed by 3-oxoacyl-[acyl-carrier protein] reductase: fabG, CMC5_053620.
Step 11: (3R)-3-Hydroxyoctanoyl-[acyl-carrier protein] <=> trans-Oct-2-enoyl-[acp]. (3R)-3-Hydroxyoctanoyl-[acyl-carrier protein] <=> trans-Oct-2-enoyl-[acp] + H2O (R04537, EC 4.2.1.59). Catalysed by 3-hydroxyacyl-[acyl-carrier-protein] dehydratase: CMC5_062000.
Step 12: trans-Oct-2-enoyl-[acp] <=> Octanoyl-[acp]. Octanoyl-[acp] + NAD+ <=> trans-Oct-2-enoyl-[acp] + NADH + H+ (R04958, EC 1.3.1.9). Catalysed by enoyl-[acyl-carrier protein] reductase / trans-2-enoyl-CoA reductase (NAD+): CMC5_028070. Alternatively: Octanoyl-[acp] + NADP+ <=> trans-Oct-2-enoyl-[acp] + NADPH + H+ (R04959, EC 1.3.1.104). Catalysed by enoyl-[acyl-carrier protein] reductase III: CMC5_023740.
Step 13: Octanoyl-[acp] + Malonyl-[acyl-carrier protein] => 3-Oxodecanoyl-[acp]. Octanoyl-[acp] + Malonyl-[acyl-carrier protein] <=> 3-Oxodecanoyl-[acp] + CO2 + Acyl-carrier protein (R04960, EC 2.3.1.179, 2.3.1.41). Catalysed by 3-oxoacyl-[acyl-carrier-protein] synthase I: CMC5_023060, CMC5_011510, CMC5_047610, CMC5_004500; 3-oxoacyl-[acyl-carrier-protein] synthase II: fabH, CMC5_074240.
Step 14: 3-Oxodecanoyl-[acp] <=> (3R)-3-Hydroxydecanoyl-[acyl-carrier protein]. (3R)-3-Hydroxydecanoyl-[acyl-carrier protein] + NADP+ <=> 3-Oxodecanoyl-[acp] + NADPH (R04534, EC 1.1.1.100). Catalysed by 3-oxoacyl-[acyl-carrier protein] reductase: fabG, CMC5_053620.
Step 15: (3R)-3-Hydroxydecanoyl-[acyl-carrier protein] <=> trans-Dec-2-enoyl-[acp]. (3R)-3-Hydroxydecanoyl-[acyl-carrier protein] <=> trans-Dec-2-enoyl-[acp] + H2O (R04535, EC 4.2.1.59). Catalysed by 3-hydroxyacyl-[acyl-carrier-protein] dehydratase: CMC5_062000.
Step 16: trans-Dec-2-enoyl-[acp] <=> Decanoyl-[acp]. Decanoyl-[acp] + NAD+ <=> trans-Dec-2-enoyl-[acp] + NADH + H+ (R04961, EC 1.3.1.9). Catalysed by enoyl-[acyl-carrier protein] reductase / trans-2-enoyl-CoA reductase (NAD+): CMC5_028070. Alternatively: Decanoyl-[acp] + NADP+ <=> trans-Dec-2-enoyl-[acp] + NADPH + H+ (R04962, EC 1.3.1.104). Catalysed by enoyl-[acyl-carrier protein] reductase III: CMC5_023740.
Step 17: Decanoyl-[acp] + Malonyl-[acyl-carrier protein] => 3-Oxododecanoyl-[acp]. Decanoyl-[acp] + Malonyl-[acyl-carrier protein] <=> 3-Oxododecanoyl-[acp] + CO2 + Acyl-carrier protein (R04963, EC 2.3.1.179, 2.3.1.41). Catalysed by 3-oxoacyl-[acyl-carrier-protein] synthase I: CMC5_023060, CMC5_011510, CMC5_047610, CMC5_004500; 3-oxoacyl-[acyl-carrier-protein] synthase II: fabH, CMC5_074240.
Step 18: 3-Oxododecanoyl-[acp] <=> (3R)-3-Hydroxydodecanoyl-[acyl-carrier protein]. (3R)-3-Hydroxydodecanoyl-[acyl-carrier protein] + NADP+ <=> 3-Oxododecanoyl-[acp] + NADPH + H+ (R04964, EC 1.1.1.100). Catalysed by 3-oxoacyl-[acyl-carrier protein] reductase: fabG, CMC5_053620.
Step 19: (3R)-3-Hydroxydodecanoyl-[acyl-carrier protein] <=> trans-Dodec-2-enoyl-[acp]. (3R)-3-Hydroxydodecanoyl-[acyl-carrier protein] <=> trans-Dodec-2-enoyl-[acp] + H2O (R04965, EC 4.2.1.59). Catalysed by 3-hydroxyacyl-[acyl-carrier-protein] dehydratase: CMC5_062000.
Step 20: trans-Dodec-2-enoyl-[acp] <=> Dodecanoyl-[acyl-carrier protein]. Dodecanoyl-[acyl-carrier protein] + NAD+ <=> trans-Dodec-2-enoyl-[acp] + NADH + H+ (R04724, EC 1.3.1.9). Catalysed by enoyl-[acyl-carrier protein] reductase / trans-2-enoyl-CoA reductase (NAD+): CMC5_028070. Alternatively: Dodecanoyl-[acyl-carrier protein] + NADP+ <=> trans-Dodec-2-enoyl-[acp] + NADPH + H+ (R04725, EC 1.3.1.104). Catalysed by enoyl-[acyl-carrier protein] reductase III: CMC5_023740.
Step 21: Dodecanoyl-[acyl-carrier protein] + Malonyl-[acyl-carrier protein] => 3-Oxotetradecanoyl-[acp]. Dodecanoyl-[acyl-carrier protein] + Malonyl-[acyl-carrier protein] <=> 3-Oxotetradecanoyl-[acp] + CO2 + Acyl-carrier protein (R04726, EC 2.3.1.179, 2.3.1.41). Catalysed by 3-oxoacyl-[acyl-carrier-protein] synthase I: CMC5_023060, CMC5_011510, CMC5_047610, CMC5_004500; 3-oxoacyl-[acyl-carrier-protein] synthase II: fabH, CMC5_074240.
Step 22: 3-Oxotetradecanoyl-[acp] <=> (3R)-3-Hydroxytetradecanoyl-[acyl-carrier protein]. (3R)-3-Hydroxytetradecanoyl-[acyl-carrier protein] + NADP+ <=> 3-Oxotetradecanoyl-[acp] + NADPH + H+ (R04566, EC 1.1.1.100). Catalysed by 3-oxoacyl-[acyl-carrier protein] reductase: fabG, CMC5_053620.
Step 23: (3R)-3-Hydroxytetradecanoyl-[acyl-carrier protein] <=> trans-Tetradec-2-enoyl-[acp]. (3R)-3-Hydroxytetradecanoyl-[acyl-carrier protein] <=> trans-Tetradec-2-enoyl-[acp] + H2O (R04568, EC 4.2.1.59). Catalysed by 3-hydroxyacyl-[acyl-carrier-protein] dehydratase: CMC5_062000.
Step 24: trans-Tetradec-2-enoyl-[acp] <=> Tetradecanoyl-[acp]. Tetradecanoyl-[acp] + NAD+ <=> trans-Tetradec-2-enoyl-[acp] + NADH + H+ (R04966, EC 1.3.1.9). Catalysed by enoyl-[acyl-carrier protein] reductase / trans-2-enoyl-CoA reductase (NAD+): CMC5_028070. Alternatively: Tetradecanoyl-[acp] + NADP+ <=> trans-Tetradec-2-enoyl-[acp] + NADPH + H+ (R04967, EC 1.3.1.104). Catalysed by enoyl-[acyl-carrier protein] reductase III: CMC5_023740.
Step 25: Tetradecanoyl-[acp] + Malonyl-[acyl-carrier protein] => 3-Oxohexadecanoyl-[acp]. Tetradecanoyl-[acp] + Malonyl-[acyl-carrier protein] <=> 3-Oxohexadecanoyl-[acp] + CO2 + Acyl-carrier protein (R04968, EC 2.3.1.179, 2.3.1.41). Catalysed by 3-oxoacyl-[acyl-carrier-protein] synthase I: CMC5_023060, CMC5_011510, CMC5_047610, CMC5_004500; 3-oxoacyl-[acyl-carrier-protein] synthase II: fabH, CMC5_074240.
Step 26: 3-Oxohexadecanoyl-[acp] <=> (3R)-3-Hydroxypalmitoyl-[acyl-carrier protein]. (3R)-3-Hydroxypalmitoyl-[acyl-carrier protein] + NADP+ <=> 3-Oxohexadecanoyl-[acp] + NADPH + H+ (R04543, EC 1.1.1.100). Catalysed by 3-oxoacyl-[acyl-carrier protein] reductase: fabG, CMC5_053620.
Step 27: (3R)-3-Hydroxypalmitoyl-[acyl-carrier protein] <=> trans-Hexadec-2-enoyl-[acp]. (3R)-3-Hydroxypalmitoyl-[acyl-carrier protein] <=> trans-Hexadec-2-enoyl-[acp] + H2O (R04544, EC 4.2.1.59). Catalysed by 3-hydroxyacyl-[acyl-carrier-protein] dehydratase: CMC5_062000.
Step 28: trans-Hexadec-2-enoyl-[acp] <=> Hexadecanoyl-[acp]. Hexadecanoyl-[acp] + NAD+ <=> trans-Hexadec-2-enoyl-[acp] + NADH + H+ (R04969, EC 1.3.1.9). Catalysed by enoyl-[acyl-carrier protein] reductase / trans-2-enoyl-CoA reductase (NAD+): CMC5_028070. Alternatively: Hexadecanoyl-[acp] + NADP+ <=> trans-Hexadec-2-enoyl-[acp] + NADPH + H+ (R04970, EC 1.3.1.104). Catalysed by enoyl-[acyl-carrier protein] reductase III: CMC5_023740.

Reaction sequence 2 (genes listed for only part of it):
Step 1: Acetyl-CoA <=> Malonyl-CoA. ATP + Acetyl-CoA + HCO3- <=> ADP + Orthophosphate + Malonyl-CoA (R00742, EC 6.4.1.2). Catalysed by acetyl-CoA carboxylase, biotin carboxylase subunit: CMC5_051030, CMC5_039480; acetyl-CoA carboxylase carboxyl transferase subunit alpha: CMC5_009330; acetyl-CoA carboxylase carboxyl transferase subunit beta: CMC5_029190; acetyl-CoA carboxylase biotin carboxyl carrier protein: CMC5_051040, CMC5_046310.
Step 2: Malonyl-CoA => Malonyl-[acyl-carrier protein]. Malonyl-CoA + Acyl-carrier protein <=> CoA + Malonyl-[acyl-carrier protein] (R01626, EC 2.3.1.39). Catalysed by [acyl-carrier-protein] S-malonyltransferase: CMC5_041150.
Step 3: From the substrate of step 1: Acetyl-CoA => Acetyl-[acyl-carrier protein]. Reaction R01624. No gene is listed for this step.
Step 4: Acetyl-[acyl-carrier protein] + Malonyl-[acyl-carrier protein] => Acetoacetyl-[acp]. Reaction R04355 (CMC5_023060, CMC5_011510, CMC5_047610, CMC5_004500, fabH, CMC5_074240), as in step 1 of reaction sequence 1.
- Alternative to steps 3-4: Acetyl-CoA + Malonyl-[acyl-carrier protein] => Acetoacetyl-[acp]. Acetyl-CoA + Malonyl-[acyl-carrier protein] <=> Acetoacetyl-[acp] + CoA + CO2 (R10707, EC 2.3.1.180). Catalysed by 3-oxoacyl-[acyl-carrier-protein] synthase III: fabH (CMC5_060910), fabH (CMC5_008250), fabH (CMC5_060030), fabH (CMC5_041140), fabH (CMC5_011120), CMC5_031580, fabH (CMC5_064410).

Further reactions:
- Hexadecanoic acid => Palmitoyl-CoA. ATP + Hexadecanoic acid + CoA <=> AMP + Palmitoyl-CoA + Diphosphate (R01280, EC 6.2.1.3). Catalysed by long-chain-fatty-acid---CoA ligase: CMC5_034090, CMC5_007870, CMC5_002670.
- Acyl-[acyl-carrier protein] + Malonyl-[acyl-carrier protein] => 3-Oxoacyl-[acyl-carrier protein]. Acyl-[acyl-carrier protein] + Malonyl-[acyl-carrier protein] <=> 3-Oxoacyl-[acyl-carrier protein] + CO2 + Acyl-carrier protein (R02768, EC 2.3.1.179, 2.3.1.41). Catalysed by 3-oxoacyl-[acyl-carrier-protein] synthase I: CMC5_023060, CMC5_011510, CMC5_047610, CMC5_004500; 3-oxoacyl-[acyl-carrier-protein] synthase II: fabH, CMC5_074240.
- 3-Oxoacyl-[acyl-carrier protein] <=> (3R)-3-Hydroxyacyl-[acyl-carrier protein]. (3R)-3-Hydroxyacyl-[acyl-carrier protein] + NADP+ <=> 3-Oxoacyl-[acyl-carrier protein] + NADPH + H+ (R02767, EC 1.1.1.100). Catalysed by 3-oxoacyl-[acyl-carrier protein] reductase: fabG, CMC5_053620.
- (3R)-3-Hydroxyacyl-[acyl-carrier protein] <=> trans-2,3-Dehydroacyl-[acyl-carrier protein]. (3R)-3-Hydroxyacyl-[acyl-carrier protein] <=> trans-2,3-Dehydroacyl-[acyl-carrier protein] + H2O (R10208, EC 4.2.1.59). Catalysed by 3-hydroxyacyl-[acyl-carrier-protein] dehydratase: CMC5_062000.
- trans-2,3-Dehydroacyl-[acyl-carrier protein] <=> Acyl-[acyl-carrier protein]. Acyl-[acyl-carrier protein] + NAD+ <=> trans-2,3-Dehydroacyl-[acyl-carrier protein] + NADH + H+ (R01403, EC 1.3.1.9). Catalysed by enoyl-[acyl-carrier protein] reductase / trans-2-enoyl-CoA reductase (NAD+): CMC5_028070.
- trans-2,3-Dehydroacyl-[acyl-carrier protein] <=> Acyl-[acyl-carrier protein]. Acyl-[acyl-carrier protein] + NADP+ <=> trans-2,3-Dehydroacyl-[acyl-carrier protein] + NADPH + H+ (R01404, EC 1.3.1.104). Catalysed by enoyl-[acyl-carrier protein] reductase III: CMC5_023740.
- Hexadecanoyl-[acp] + Malonyl-[acyl-carrier protein] => 3-Oxostearoyl-[acp]. Hexadecanoyl-[acp] + Malonyl-[acyl-carrier protein] <=> 3-Oxostearoyl-[acp] + Acyl-carrier protein + CO2 (R07762, EC 2.3.1.179, 2.3.1.41). Catalysed by 3-oxoacyl-[acyl-carrier-protein] synthase I: CMC5_023060, CMC5_011510, CMC5_047610, CMC5_004500; 3-oxoacyl-[acyl-carrier-protein] synthase II: fabH, CMC5_074240.
- 3-Oxostearoyl-[acp] <=> (3R)-3-Hydroxyoctadecanoyl-[acyl-carrier protein]. 3-Oxostearoyl-[acp] + NADPH + H+ <=> (3R)-3-Hydroxyoctadecanoyl-[acyl-carrier protein] + NADP+ (R07763, EC 1.1.1.100). Catalysed by 3-oxoacyl-[acyl-carrier protein] reductase: fabG, CMC5_053620.
- (3R)-3-Hydroxyoctadecanoyl-[acyl-carrier protein] <=> (2E)-Octadecenoyl-[acp]. (3R)-3-Hydroxyoctadecanoyl-[acyl-carrier protein] <=> (2E)-Octadecenoyl-[acp] + H2O (R07764, EC 2.3.1.-, 4.2.1.-). Catalysed by 3-hydroxyacyl-[acyl-carrier-protein] dehydratase: CMC5_062000.
- Long-chain fatty acid => Long-chain acyl-CoA. ATP + Long-chain fatty acid + CoA <=> AMP + Diphosphate + Long-chain acyl-CoA (R00390, EC 6.2.1.3). Catalysed by long-chain-fatty-acid---CoA ligase: CMC5_034090, CMC5_007870, CMC5_002670.

Other genes on the map:
- acpP (CMC5_061710): acyl carrier protein [K02078]
- acpP (CMC5_041170): acyl carrier protein [K02078]
- acpP (CMC5_074250): acyl carrier protein [K02078]
- acpP (CMC5_079180): acyl carrier protein [K02078]
- CMC5_005830: uncharacterized protein [K02078]

The pathway described above: Fatty acid biosynthesis - Chondromyces crocatus
KEGG pathway ccro00061
Class: Metabolism > Lipid metabolism

Modules complete in this genome:
- beta-Oxidation, acyl-CoA synthesis (M00086)
- Fatty acid biosynthesis, initiation (M00082)
- Fatty acid biosynthesis, elongation (M00083)
